A KEGG organism pathway
Organism: Neoehrlichia mikurensis (Prokaryotes > Bacteria > Alphaproteobacteria > Neoehrlichia)
Genes are placed on KEGG's reference pathway by orthology. The organism may not use every step.

## Genes
* htpG (LUA81_03345): molecular chaperone HtpG [K04079]
* LUA81_03170: tRNA-Ile [K14230]
* LUA81_04510: tRNA-Met [K14230]
* LUA81_04715: tRNA-Met [K14230]
* LUA81_04725: tRNA-Met [K14230]
* dnaK (LUA81_00205): molecular chaperone DnaK [K04043]
* groL (LUA81_00655): chaperonin GroEL [K04077; EC 5.6.1.7]

The pathway described above: Integrated stress response (ISR) signaling pathway - Neoehrlichia mikurensis
KEGG pathway nmik04156
Class: Cellular Processes > Cell growth and death
